Propanoyl-CoA degradation in Amphibalanus amphitrite

Class: Metabolic intermediate metabolism. Proteins placed by automatic annotation (unreviewed entries).

Sub-pathway: succinyl-CoA from propanoyl-CoA
Step 1 of 3: propionyl-CoA carboxylase (EC 6.4.1.3). Genes: Pcca_0 (FJT64_002780, A0A6A4WGD3)
  propanoyl-CoA + hydrogencarbonate + ATP = (S)-methylmalonyl-CoA + ADP + phosphate + H(+) [RHEA:23720]
  butanoyl-CoA + hydrogencarbonate + ATP = (2S)-ethylmalonyl-CoA + ADP + phosphate + H(+) [RHEA:59520]
